MapMan bin: RNA processing > pre-mRNA splicing > spliceosome-associated non-snRNP factor activities > splicing factor (RSZ21/22)
Species: Zea mays
Database: MapMan bin assignment (PLAZA 5.0)
Identifier: 16.2.6.4
Parent bin: RNA processing > pre-mRNA splicing > spliceosome-associated non-snRNP factor activities

Genes assigned to this bin (6):
LOC100194283, LOC100272442, LOC100273521, LOC100280612, Zm00001eb086150, Zm00001eb374380
